CDP-diacylglycerol biosynthesis in Hallella colorans

Class: Phospholipid metabolism. Proteins placed by automatic annotation (unreviewed entries).

Sub-pathway: CDP-diacylglycerol from sn-glycerol 3-phosphate
Step 3 of 3: phosphatidate cytidylyltransferase (EC 2.7.7.41). Genes: C7379_11083 (A0A2U0U7Q9)
  a 1,2-diacyl-sn-glycero-3-phosphate + CTP + H(+) = a CDP-1,2-diacyl-sn-glycerol + diphosphate [RHEA:16229]
